A KEGG organism pathway
Organism: Virgibacillus pantothenticus (Prokaryotes > Bacteria > Bacilli > Virgibacillus)
Projected from a reference pathway through KEGG orthologs, so not all of it need apply to this organism.

Reaction sequence 1:
1) D-Fructose 6-phosphate => D-Glucosamine 6-phosphate. L-Glutamine + D-Fructose 6-phosphate <=> L-Glutamate + D-Glucosamine 6-phosphate (R00768, EC 2.6.1.16). Catalysed by glutamine---fructose-6-phosphate transaminase (isomerizing): glmS (KBP50_01810), KBP50_17675.
2) D-Glucosamine 6-phosphate <=> alpha-D-Glucosamine 1-phosphate. alpha-D-Glucosamine 1-phosphate <=> D-Glucosamine 6-phosphate (R02060, EC 5.4.2.10). Catalysed by phosphoglucosamine mutase: KBP50_01745.
3) alpha-D-Glucosamine 1-phosphate => N-Acetyl-alpha-D-glucosamine 1-phosphate. Acetyl-CoA + alpha-D-Glucosamine 1-phosphate <=> CoA + N-Acetyl-alpha-D-glucosamine 1-phosphate (R05332, EC 2.3.1.157). Catalysed by bifunctional UDP-N-acetylglucosamine pyrophosphorylase / glucosamine-1-phosphate N-acetyltransferase: glmU (KBP50_00515).
4) N-Acetyl-alpha-D-glucosamine 1-phosphate => UDP-N-acetyl-alpha-D-glucosamine. UTP + N-Acetyl-alpha-D-glucosamine 1-phosphate <=> Diphosphate + UDP-N-acetyl-alpha-D-glucosamine (R00416, EC 2.7.7.23). Catalysed by bifunctional UDP-N-acetylglucosamine pyrophosphorylase / glucosamine-1-phosphate N-acetyltransferase: glmU.
5) UDP-N-acetyl-alpha-D-glucosamine => UDP-N-acetyl-3-(1-carboxyvinyl)-D-glucosamine. Phosphoenolpyruvate + UDP-N-acetyl-alpha-D-glucosamine <=> UDP-N-acetyl-3-(1-carboxyvinyl)-D-glucosamine + Orthophosphate (R00660, EC 2.5.1.7). Catalysed by UDP-N-acetylglucosamine 1-carboxyvinyltransferase: murA (KBP50_19750), KBP50_19900.
6) UDP-N-acetyl-3-(1-carboxyvinyl)-D-glucosamine => UDP-N-acetylmuramate. UDP-N-acetylmuramate + NAD+ <=> UDP-N-acetyl-3-(1-carboxyvinyl)-D-glucosamine + NADH + H+ (R03191, EC 1.3.1.98). Catalysed by UDP-N-acetylmuramate dehydrogenase: murB (KBP50_15435). Alternatively: UDP-N-acetylmuramate + NADP+ <=> UDP-N-acetyl-3-(1-carboxyvinyl)-D-glucosamine + NADPH + H+ (R03192, EC 1.3.1.98). Catalysed by UDP-N-acetylmuramate dehydrogenase: murB.

Reaction sequence 2:
1) alpha-D-Glucose => alpha-D-Glucose 6-phosphate. ATP + alpha-D-Glucose <=> ADP + alpha-D-Glucose 6-phosphate (R01786, EC 2.7.1.2). Catalysed by glucokinase: KBP50_07960, KBP50_13175.
2) alpha-D-Glucose 6-phosphate <=> D-Glucose 1-phosphate. D-Glucose 1-phosphate <=> alpha-D-Glucose 6-phosphate (R00959, EC 5.4.2.2). Catalysed by phosphoglucomutase: KBP50_20135.
3) D-Glucose 1-phosphate <=> UDP-glucose. UTP + D-Glucose 1-phosphate <=> Diphosphate + UDP-glucose (R00289, EC 2.7.7.9). Catalysed by UTP--glucose-1-phosphate uridylyltransferase: galU (KBP50_15100), galU (KBP50_19465).

Reaction sequence 3:
1) alpha-D-Galactose => alpha-D-Galactose 1-phosphate. ATP + alpha-D-Galactose <=> ADP + alpha-D-Galactose 1-phosphate (R01092, EC 2.7.1.6). Catalysed by galactokinase: KBP50_19335.
2) alpha-D-Galactose 1-phosphate <=> UDP-alpha-D-galactose. UDP-glucose + alpha-D-Galactose 1-phosphate <=> D-Glucose 1-phosphate + UDP-alpha-D-galactose (R00955, EC 2.7.7.12). Catalysed by UDPglucose--hexose-1-phosphate uridylyltransferase: galT (KBP50_13170), galT (KBP50_19340).

Further reactions:
1,6-Anhydro-N-acetyl-beta-muramate => N-Acetylmuramic acid 6-phosphate. ATP + 1,6-Anhydro-N-acetyl-beta-muramate + H2O <=> ADP + N-Acetylmuramic acid 6-phosphate (R12755, EC 2.7.1.170). Catalysed by anhydro-N-acetylmuramic acid kinase: KBP50_12285.
UDP-glucose => UDP-glucuronate. UDP-glucose + H2O + 2 NAD+ <=> UDP-glucuronate + 2 NADH + 2 H+ (R00286, EC 1.1.1.22). Catalysed by UDPglucose 6-dehydrogenase: KBP50_15045.
D-Fructose 6-phosphate <=> D-Mannose 6-phosphate. D-Mannose 6-phosphate <=> D-Fructose 6-phosphate (R00772, EC 5.3.1.8). Catalysed by mannose-6-phosphate isomerase: manA (KBP50_13285).
UDP-glucose <=> UDP-alpha-D-galactose (R00291, EC 5.1.3.2). Catalysed by UDP-glucose 4-epimerase: galE (KBP50_13215).
D-Glucosamine 6-phosphate => D-Fructose 6-phosphate. D-Glucosamine 6-phosphate + H2O <=> D-Fructose 6-phosphate + Ammonia (R00765, EC 3.5.99.6). Catalysed by glucosamine-6-phosphate deaminase: KBP50_01325, nagB (KBP50_12190).
UDP-N-acetyl-alpha-D-glucosamine <=> UDP-N-acetyl-D-mannosamine (R00420, EC 5.1.3.14). Catalysed by UDP-N-acetylglucosamine 2-epimerase (non-hydrolysing): wecB (KBP50_19815).
N-Acetyl-D-mannosamine 6-phosphate <=> N-Acetyl-D-glucosamine 6-phosphate. N-Acetyl-D-glucosamine 6-phosphate <=> N-Acetyl-D-mannosamine 6-phosphate (R02087, EC 5.1.3.9). Catalysed by N-acylglucosamine-6-phosphate 2-epimerase: KBP50_19595.
N-Acetyl-D-glucosamine 6-phosphate => D-Glucosamine 6-phosphate. N-Acetyl-D-glucosamine 6-phosphate + H2O <=> D-Glucosamine 6-phosphate + Acetate (R02059, EC 3.5.1.25). Catalysed by N-acetylglucosamine-6-phosphate deacetylase: nagA (KBP50_12195), nagA (KBP50_19280).
N-Acetyl-D-glucosamine => N-Acetyl-D-glucosamine 6-phosphate. Protein N(pi)-phospho-L-histidine + N-Acetyl-D-glucosamine <=> Protein histidine + N-Acetyl-D-glucosamine 6-phosphate (R05199, EC 2.7.1.193). Catalysed by sugar PTS system EIIA component: KBP50_20790; N-acetylglucosamine PTS system EIICBA or EIICB component: KBP50_14870, KBP50_20800.
Chitobiose => N-Acetyl-D-glucosamine. Chitobiose + H2O <=> 2 N-Acetyl-D-glucosamine (R00022, EC 3.2.1.52). Catalysed by beta-N-acetylhexosaminidase: nagZ (KBP50_12390).
N-Acetylmuramic acid 6-phosphate <=> N-Acetyl-D-glucosamine 6-phosphate. (R)-Lactate + N-Acetyl-D-glucosamine 6-phosphate <=> N-Acetylmuramic acid 6-phosphate + H2O (R08555, EC 4.2.1.126). Catalysed by N-acetylmuramic acid 6-phosphate etherase: murQ (KBP50_07520), murQ (KBP50_12405).
N-Acetylmuramate => N-Acetylmuramic acid 6-phosphate. N-Acetylmuramate + Protein N(pi)-phospho-L-histidine <=> N-Acetylmuramic acid 6-phosphate + Protein histidine (R08559, EC 2.7.1.192). Catalysed by sugar PTS system EIIA component: KBP50_20790.
alpha-D-Glucose 6-phosphate <=> beta-D-Fructose 6-phosphate (R02740, EC 5.3.1.9). Catalysed by glucose-6-phosphate isomerase: KBP50_05660.
alpha-D-Glucose 6-phosphate <=> D-Fructose 6-phosphate (R13199, EC 5.3.1.9). Catalysed by glucose-6-phosphate isomerase: KBP50_05660.
D-Glucose 1-phosphate => dTDP-glucose. dTTP + D-Glucose 1-phosphate <=> Diphosphate + dTDP-glucose (R02328, EC 2.7.7.24). Catalysed by glucose-1-phosphate thymidylyltransferase: rfbA (KBP50_13115).
D-Mannose => D-Mannose 6-phosphate. Protein N(pi)-phospho-L-histidine + D-Mannose <=> Protein histidine + D-Mannose 6-phosphate (R02630, EC 2.7.1.191). Catalysed by mannose PTS system EIIC component: KBP50_03890.
D-Fructose => D-Fructose 6-phosphate. ATP + D-Fructose <=> ADP + D-Fructose 6-phosphate (R00760, EC 2.7.1.4). Catalysed by fructokinase: KBP50_13705.
D-Glucose => alpha-D-Glucose 6-phosphate. Protein N(pi)-phospho-L-histidine + D-Glucose <=> Protein histidine + alpha-D-Glucose 6-phosphate (R02738, EC 2.7.1.199). Catalysed by sugar PTS system EIIA component: KBP50_20790; maltose/glucose PTS system EIICB component: KBP50_01320, KBP50_19600, KBP50_20205, KBP50_20380; glucose PTS system EIICBA or EIICB component: KBP50_13310, KBP50_21275.
N-Acetyl-D-galactosamine => N-Acetyl-D-galactosamine 6-phosphate. N-Acetyl-D-galactosamine + Protein N(pi)-phospho-L-histidine <=> N-Acetyl-D-galactosamine 6-phosphate + Protein histidine (R08366, EC 2.7.1.-). Catalysed by N-acetylgalactosamine PTS system EIIA component: KBP50_19285; N-acetylgalactosamine PTS system EIIB component: agaB (KBP50_19300); N-acetylgalactosamine PTS system EIIC component: KBP50_19295; N-acetylgalactosamine PTS system EIID component: KBP50_19290.
D-Galactosamine => D-Galactosamine 6-phosphate. D-Galactosamine + Protein N(pi)-phospho-L-histidine <=> D-Galactosamine 6-phosphate + Protein histidine (R08367, EC 2.7.1.-). Catalysed by N-acetylgalactosamine PTS system EIIA component: KBP50_19285.

This pathway is Amino sugar and nucleotide sugar metabolism - Virgibacillus pantothenticus.
KEGG pathway vpt00520
Class: Metabolism > Glycan biosynthesis and metabolism

Modules complete in this genome:
UDP-Glc biosynthesis, Glc => UDP-Glc (M00549)
UDP-Gal biosynthesis, Gal => UDP-Gal (M00554)
UDP-GlcNAc biosynthesis, prokaryotes, Fru-6P => UDP-GlcNAc (M00909)
UDP-MurNAc biosynthesis, Fru-6P => UDP-MurNAc (M00995)
